196024.108 (emmamglass/ProbioticsAndWomensHealth): Arginine and proline metabolism
Organism: Aeromonas dhakensis
41 reactions and 56 genes.
The model file names no subsystems; reactions are grouped by the subsystem or pathway that their identifiers have in BiGG, VMH, KEGG or MetaCyc, so a group may be only a fragment of its pathway.
Identifiers like mvq:MYVA_1393 are KEGG genes, often of other species, which seem to stand in for this genome's matching genes.

reaction | equation | compartment | EC | gene rule | PMID
rxn38142_c: 4-Guanidinobutanamide amidohydrolase | 4-Guanidinobutanamide + H2O => 4-Guanidinobutanoate + NH3 | cytosol | 3.5.1.4 | mvq:MYVA_1393 or vei:Veis_0353 or asr:WL1483_4130 or lagg:B0E33_10030 | -
rxn02273_c: 4-Guanidinobutanal:NAD+ 1-oxidoreductase | 4-Guanidinobutanal + H2O + NAD <=> NADH + 2 H+ + 4-Guanidinobutanoate | cytosol | 1.2.1.54 | ahy:AHML_01190 | -
rxn32253_c: L-erythro-4-Hydroxyglutamate:2-oxoglutarate aminotransferase | (2S,4R)-2-amino-4-hydroxypentanedioate + 2-Oxoglutarate <=> (2R)-2-hydroxy-4-oxopentanedioate + L-Glutamate | cytosol | 2.6.1.1, 2.6.1.23 | ahd:AI20_05450 | -
rxn38123_c: ATP-L-glutamate 5-phosphotransferase | ATP + L-Glutamate <=> L-Glutamyl 5-phosphate + ADP | cytosol | 2.7.2.11 | adh:CK627_08655 | -
rxn34567_c: Glutamate-5-Semialdehyde Dehydrogenase, Glyoxysome | NADPH + H+ + L-Glutamyl 5-phosphate => NADP + Phosphate + L-Glutamate5-semialdehyde | cytosol | 1.2.1.41 | adh:CK627_08660 | -
rxn33820_c: L-Glutamate 5-semialdehyde:NAD+ oxidoreductase | L-Glutamate5-semialdehyde + H2O + NAD <=> NADH + L-Glutamate + 2 H+ | cytosol | 1.2.1.88, 1.5.1.12 | ahi:VU14_18620 | -
rxn33610_c: Amino-Acid N-Acetyltransferase | Acetyl-CoA + L-Glutamate => N-Acetyl-L-glutamate + CoA + H+ | cytosol | 2.3.1.1 | adh:CK627_13205 or dsy:DSY1415 or bam:Bamb_5753 or cau:Caur_3347 | -
rxn30332_c: ACETYLGLUTKIN-RXN | ATP + N-Acetyl-L-glutamate <=> ADP + n-acetylglutamyl-phosphate | cytosol | 2.7.2.8 | adh:CK627_06770 | -
rxn30339_c: N-Acetyl-G-Glutamyl-Phosphate Reductase, Irreversible, Mitochondrial | n-acetylglutamyl-phosphate + NADPH + H+ <=> 2-Acetamido-5-oxopentanoate + NADP + Phosphate | cytosol | 1.2.1.38 | ahh:RY45_03405 | -
rxn30089_c: 2-N-acetyl-L-ornithine:2-oxoglutarate 5-aminotransferase | 2-Oxoglutarate + N-Acetylornithine <=> L-Glutamate + 2-Acetamido-5-oxopentanoate | cytosol | 2.6.1.11 | ahd:AI20_03440 | -
rxn32708_c: N-Succinyl-L-Glutamate Amidohydrolase | N-Succinyl-L-glutamate + H2O <=> L-Glutamate + Succinate | cytosol | 3.5.1.96 | ahd:AI20_05000 | -
rxn05128_c: 4-(Glutamylamino)butanoate amidohydrolase | gamma-Glutamyl-GABA + H2O <=> L-Glutamate + GABA | cytosol | 3.5.1.94 | kqu:AVR78_13930 | -
rxn30209_c: 1-pyrroline dehydrogenase | 4-Aminobutanal + H2O + NAD <=> NADH + 2 H+ + GABA | cytosol | 1.2.1.-, 1.2.1.19, 1.2.1.3 | amed:B224_0217 or bxe:Bxe_A0172 or ahy:AHML_01190 | -
rxn33132_c: 4-Aminobutyraldehyde:NAD+ oxidoreductase | H2O + NADP + 4-Aminobutanal <=> NADPH + 2 H+ + GABA | cytosol | 1.2.1.3 | bxe:Bxe_A0172 | -
rxn33032_c: Succinyl-Coa:L-Arginine N2-Succinyltransferase | L-Arginine + Succinyl-CoA => N2-Succinyl-L-arginine + CoA + H+ | cytosol | 2.3.1.109 | ahd:AI20_03445 | -
rxn33730_c: N2-Succinyl-L-Arginine Iminohydrolase (Decarboxylating) | 2 H2O + 2 H+ + N2-Succinyl-L-arginine => N2-Succinyl-L-ornithine + CO2 + 2 NH3 | cytosol | 2.6.1.69, 3.5.3.23 | ahd:AI20_03850 | -
rxn02090_c: Creatinine iminohydrolase | Creatinine + H2O + H+ <=> N-Methylhydantoin + NH3 | cytosol | 3.5.4.1, 3.5.4.21 | ahd:AI20_19130 | -
rxn01374_c: Creatinine amidohydrolase | Creatinine + H2O <=> Creatine | cytosol | 3.5.2.10 | crs:FQB35_12790 | -
rxn00002_c: Urea-1-carboxylate amidohydrolase | Allophanate + H2O + 3 H+ => 2 CO2 + 2 NH3 | cytosol | 3.5.1.54 | ndp:E2C04_14660 or sply:Q5A_007110 | -
rxn35371_c: ARGDC | L-Arginine + H+ <=> Agmatine + CO2 | cytosol | 4.1.1.19 | adh:CK627_18010 | -
rxn30602_c: AGMATINE-DEIMINASE-RXN | H2O + Agmatine => N-Carbamoylputrescine + NH3 | cytosol | 3.5.3.12 | ahi:VU14_18810 | -
rxn05012_c: carbamoyl-phosphate:N2-acetyl-L-ornithine carbamoyltransferase | N-Acetylornithine + Carbamoylphosphate => N-Acetyl-L-citrulline + Phosphate + H+ | cytosol | 2.1.3.9 | bpj:B2904_orf2101 | -
rxn28377_c: N-acetyl-L-citrulline amidohydrolase | H2O + N-Acetyl-L-citrulline <=> Acetate + Citrulline | cytosol | 3.5.1.16 | adh:CK627_06760 | -
rxn30596_c: 2-N-acetyl-L-ornithine amidohydrolase | H2O + N-Acetylornithine <=> Acetate + Ornithine | cytosol | 3.5.1.14, 3.5.1.16 | adh:CK627_06760 | -
rxn28051_c: Carbamoyl-phosphate:L-ornithine carbamoyltransferase | Ornithine + Carbamoylphosphate => Citrulline + Phosphate + H+ | cytosol | 2.1.3.3 | ahy:AHML_03050 or ahd:AI20_20575 or csci:HDCHBGLK_00892 | -
rxn00471_c: L-Ornithine Ammonia-Lyase (Cyclizing; L-Proline-Forming) | Ornithine => L-Proline + NH3 | cytosol | 4.3.1.12 | car:cauri_1343 | -
rxn00933_c: Proline Racemase | L-Proline => D-Proline | cytosol | 5.1.1.4 | hdi:HDIA_0807 | -
rxn15368_c: 5-Aminopentanoate:lipoate oxidoreductase (cyclizing) | 5-Aminopentanoate + (R)-Lipoic acid <=> Dihydrolipoate + D-Proline | cytosol | 1.21.4.1 | mdu:MDUV_00200 | -
rxn38909_c: 1-pyrroline-5-carboxylate reductase | NADP + L-Proline <=> 1-Pyrroline-5-carboxylate + NADPH + 2 H+ | cytosol | 1.5.1.2 | aka:TKWG_11425 or ahd:AI20_01050 or fpla:A4U99_07255 | -
rxn38910_c: 1-pyrroline-5-carboxylate reductase | NAD + L-Proline <=> NADH + 2 H+ + 1-Pyrroline-5-carboxylate | cytosol | 1.5.1.2 | aka:TKWG_11425 or ahd:AI20_01050 or fpla:A4U99_07255 | -
rxn31977_c: Ornithine Decarboxylase | Ornithine + H+ => CO2 + Putrescine | cytosol | 4.1.1.17 | adh:CK627_19800 or nsh:GXM_10276 or amd:AMED_5536 | -
rxn00855_c: Acetyl-Coa:Putrescine N-Acetyltransferase | Acetyl-CoA + Putrescine => N-Acetylputrescine + CoA + H+ | cytosol | 2.3.1.57 | sge:DWG14_01196 or hall:LC1Hm_2442 or ahd:AI20_05860 or pms:KNP414_04298 or alr:DS731_06395 or sje:AAV35_000985 or hau:Haur_2430 | -
rxn14077_c: putrescine:pyruvate aminotransferase | Pyruvate + Putrescine <=> L-Alanine + 4-Aminobutanal | cytosol | 2.6.1.-, 2.6.1.113, 2.6.1.29 | ahh:RY45_21575 | -
rxn33696_c: N4-Acetylaminobutanal:NAD+ oxidoreductase | N4-Acetylaminobutanal + H2O + NAD <=> 4-Acetamidobutanoate + NADH + 2 H+ | cytosol | 1.2.1.3 | bxe:Bxe_A0172 | -
rxn30397_c: HPROa | trans-4-Hydroxy-L-proline + NAD <=> 3-Hydroxy-L-1-pyrroline-5-carboxylate + NADH + 2 H+ | cytosol | 1.5.1.2 | aka:TKWG_11425 or ahd:AI20_01050 or fpla:A4U99_07255 | -
rxn30398_c: L-hydroxyproline dehydrogenase (NADP) | NADP + trans-4-Hydroxy-L-proline <=> NADPH + 2 H+ + 3-Hydroxy-L-1-pyrroline-5-carboxylate | cytosol | 1.5.1.2 | aka:TKWG_11425 or ahd:AI20_01050 or fpla:A4U99_07255 | -
rxn05124_c: rxn05124 | gamma-L-Glutamylputrescine + H2O + O2 => gamma-glutamyl-gamma-butyraldehyde + NH3 + H2O2 | cytosol | 1.4.3.-, 1.4.3.M3 | adh:CK627_10805 or adh:CK627_07825 or nsi:A6J88_11280 | -
rxn03424_c: L-erythro-4-Hydroxyglutamate:NAD+ oxidoreductase | 4-Hydroxy-L-glutamate + NADH + 2 H+ <=> L-4-Hydroxyglutamatesemialdehyde + H2O + NAD | cytosol | 1.5.1.12, 1.5.99.8 | ahi:VU14_18620 | -
rxn32844_c: N-Succinyl-L-Glutamate 5-Semialdehyde:Nad+ Oxidoreductase | N-Succinyl-L-glutamate 5-semialdehyde + H2O + NAD <=> NADH + 2 H+ + N-Succinyl-L-glutamate | cytosol | 1.2.1.-, 1.2.1.71 | ahd:AI20_03450 | -
rxn34581_c: Spermidine Dehydrogenase | H2O + O2 + Spermidine => H2O2 + 4-Aminobutanal + 1,3-Propanediamine | cytosol | 1.5.3.14, 1.5.99.6 | ahd:AI20_04690 | -
rxn33448_c: ARGININE-DEIMINASE-RXN | H2O + L-Arginine => NH3 + Citrulline | cytosol | 3.5.3.6 | ahd:AI20_20565 | -